Organism: Rattus norvegicus (translated from human by orthology)
Evidence: text mining, prediction, high-throughput screens or automatic expansion of pathway diagrams; not curated as such by hand

Text-mined or predicted regulation:
Transcription factors without a cited paper, each regulates transcription of [this gene product]: A0A8I5ZMQ8, Tfap2c [PAZAR, DoRothEA confidence D]; E2f4 [ARACNe-GTEx, PAZAR, DoRothEA confidence D]

Target: Ccnq
Identifier: Q4QQW5
Protein name: Cyclin-Q